Nucleotides and nucleic acids in Pediococcus ethanolidurans DSM 22301
Subsystem of EMBL GEMs Pediococcus ethanolidurans DSM 22301, a genome-scale metabolic model of Pediococcus ethanolidurans DSM 22301. It holds 6 reactions and 2 genes.
The model file names no subsystems; reactions are grouped by the subsystem or pathway that their identifiers have in BiGG, VMH, KEGG or MetaCyc, so a group may be only a fragment of its pathway.

1. Deoxycytidine kinase, EC 2.7.1.145, 2.7.1.213, 2.7.1.74
   ATP + Deoxycytidine -> ADP + DCMP + H+  (cytosol)
   Genes: WP_057807770.1

2. NAD kinase  GTP, EC 2.7.1.23
   GTP + NAD+ -> GDP + H+ + NADP+  (cytosol)
   Genes: WP_057806937.1

3. NAD kinase  dATP, EC 2.7.1.23
   DATP + NAD+ -> DADP + H+ + NADP+  (cytosol)
   Genes: WP_057806937.1

4. NAD kinase  dGTP, EC 2.7.1.23
   DGTP + NAD+ -> DGDP + H+ + NADP+  (cytosol)
   Genes: WP_057806937.1

5. NAD kinase  dCTP, EC 2.7.1.23
   DCTP + NAD+ -> DCDP + H+ + NADP+  (cytosol)
   Genes: WP_057806937.1

6. NAD kinase  dTTP, EC 2.7.1.23
   DTTP + NAD+ -> DTDP + H+ + NADP+  (cytosol)
   Genes: WP_057806937.1